Path2Models BMID000000141403: Reactions with no subsystem (part 3 of 7)
Organism: Burkholderia ambifaria (strain MC40-6)
964 reactions and 874 genes.

292. L-aspartate:NADP+ oxidoreductase (deaminating) (MNXR8594_i), EC 1.4.1.21
   H2O + L-aspartate(1-) + NADP(+) <=> H(+) + NH4(+) + oxaloacetate + NADPH  (intracellular)
   Genes: MetaCyc_GH38_4638_MONOMER

293. MNXR61471_i, EC 1.7.2.2
   7 H(+) + nitrite + 6 a reduced c-type cytochrome <=> NH4(+) + 2 H2O + 6 ferricytochrome c  (intracellular)
   Genes: MetaCyc_GH38_4470_MONOMER

294. MNXR63084_i
   a reduced c-type cytochrome + an oxidized cytochrome c554 <=> a reduced cytochrome c554 + ferricytochrome c  (intracellular)

295. MNXR62051_i, EC 1.7.2.1
   H2O + nitric oxide + ferricytochrome c <=> 2 H(+) + nitrite + a reduced c-type cytochrome  (intracellular)
   Genes: MetaCyc_GH38_4470_MONOMER

296. MNXR61999_i, EC 1.1.2.3
   (S)-lactate + 2 ferricytochrome c <=> 2 a reduced c-type cytochrome + pyruvate  (intracellular)
   Genes: MetaCyc_GH38_4105_MONOMER

297. MNXR61914_i, EC 1.9.3.1
   2 H2O + 4 ferricytochrome c <=> 4 a reduced c-type cytochrome + dioxygen  (intracellular)
   Genes: MetaCyc_GH38_6024_MONOMER or MetaCyc_GH38_6027_MONOMER or MetaCyc_GH38_6374_MONOMER or MetaCyc_GH38_4701_MONOMER or MetaCyc_GH38_2831_MONOMER or MetaCyc_GH38_2836_MONOMER or MetaCyc_GH38_6025_MONOMER or MetaCyc_GH38_6375_MONOMER or MetaCyc_GH38_4700_MONOMER or MetaCyc_GH38_2032_MONOMER or MetaCyc_GH38_2835_MONOMER

298. MNXR62554_i, EC 1.7.2.4
   H2O + 2 ferricytochrome c + dinitrogen <=> 2 H(+) + 2 a reduced c-type cytochrome + dinitrogen oxide  (intracellular)

299. MNXR62050_i, EC 1.7.2.5
   H2O + 2 ferricytochrome c + dinitrogen oxide <=> 2 H(+) + 2 a reduced c-type cytochrome + 2 nitric oxide  (intracellular)

300. MNXR63083_i, EC 1.7.2.-
   3 H(+) + a reduced c-type cytochrome + nitric oxide <=> ferricytochrome c + hydroxylamine  (intracellular)

301. MNXR61976_i, EC 1.7.2.-
   H2O + 2 ferricytochrome c + hydroxylamine <=> 5 H(+) + nitrite + 2 a reduced c-type cytochrome  (intracellular)

302. MNXR52426_i, EC 1.7.5.1
   2 H(+) + nitrite + H2O + a menaquinone <=> 2 H(+) + nitrate + a menaquinol  (intracellular)
   Genes: MetaCyc_GH38_6550_MONOMER or MetaCyc_GH38_6551_MONOMER

303. MNXR52112_i, EC 1.3.5.4
   succinate(2-) + a menaquinone <=> a menaquinol + fumarate(2-)  (intracellular)
   Genes: MetaCyc_GH38_3905_MONOMER

304. MNXR52452_i, EC 1.1.5.4
   a menaquinol + oxaloacetate <=> a menaquinone + (S)-malate  (intracellular)
   Genes: MetaCyc_GH38_3325_MONOMER

305. MNXR63934_i, EC 1.3.5.3
   protoporphyrinogen(2-) + 3 a menaquinone <=> 3 a menaquinol + Protoporphyrin  (intracellular)

306. MNXR37177_i, EC 1.1.5.4
   a quinone + (S)-malate <=> a quinol + oxaloacetate  (intracellular)
   Genes: MetaCyc_GH38_3901_MONOMER or MetaCyc_GH38_4105_MONOMER or MetaCyc_GH38_4719_MONOMER or MetaCyc_GH38_3325_MONOMER

307. 1-(beta-D-ribofuranosyl)-1,4-dihydronicotinamide:quinone oxidoreductase (MNXR36698_i), EC 1.10.99.2
   beta-nicotinamide D-riboside + a quinol <=> a quinone + 1-(beta-D-ribofuranosyl)-1,4-dihydronicotinamide  (intracellular)
   Genes: MetaCyc_GH38_3717_MONOMER

308. MNXR64180_i, EC 1.1.5.8
   a quinone + shikimate <=> a quinol + 3-Dehydroshikimate  (intracellular)
   Genes: MetaCyc_GH38_5887_MONOMER

309. NADPH:quinone oxidoreductase (MNXR60400_i), EC 1.6.5.10, 1.6.5.2
   H(+) + a quinone + NADPH <=> a quinol + NADP(+)  (intracellular)
   Genes: MetaCyc_GH38_5372_MONOMER or MetaCyc_GH38_472_MONOMER

310. primary_alcohol:NADP+ oxidoreductase (MNXR14636_i), EC 1.1.1.2, 1.1.1.71
   H(+) + aldehyde + NADPH <=> NADP(+) + a primary alcohol  (intracellular)
   Genes: MetaCyc_GH38_6236_MONOMER or MetaCyc_GH38_6394_MONOMER or MetaCyc_GH38_3216_MONOMER or MetaCyc_GH38_3623_MONOMER or MetaCyc_GH38_3782_MONOMER or MetaCyc_GH38_4213_MONOMER or MetaCyc_GH38_4220_MONOMER or MetaCyc_GH38_4356_MONOMER or MetaCyc_GH38_4367_MONOMER or MetaCyc_GH38_4370_MONOMER or MetaCyc_GH38_4407_MONOMER or MetaCyc_GH38_4493_MONOMER or MetaCyc_GH38_4590_MONOMER or MetaCyc_GH38_4733_MONOMER or MetaCyc_GH38_4798_MONOMER or MetaCyc_GH38_5351_MONOMER or MetaCyc_GH38_1288_MONOMER or MetaCyc_GH38_1298_MONOMER or MetaCyc_GH38_1649_MONOMER or MetaCyc_GH38_1725_MONOMER or MetaCyc_GH38_1733_MONOMER or MetaCyc_GH38_1854_MONOMER or MetaCyc_GH38_2272_MONOMER or MetaCyc_GH38_3114_MONOMER or MetaCyc_GH38_3162_MONOMER

311. MNXR61891_i, EC 3.2.1.31
   acceptor beta-D-glucuronoside + H2O <=> a primary alcohol + D-glucuronate  (intracellular)

312. phosphate-monoester phosphohydrolase (MNXR56440_i), EC 3.1.3.1, 3.1.3.2
   a primary alcohol + phosphate <=> phosphate monoester (0) + H2O  (intracellular)
   Genes: MetaCyc_GH38_4412_MONOMER or MetaCyc_GH38_1351_MONOMER or MetaCyc_GH38_5498_MONOMER or MetaCyc_GH38_2808_MONOMER or MetaCyc_GH38_3027_MONOMER

313. alcohol:azurin oxidoreductase (MNXR37389_i), EC 1.1.9.1
   a primary alcohol + an oxidized azurin <=> aldehyde + a reduced azurin  (intracellular)
   Genes: MetaCyc_GH38_6236_MONOMER or MetaCyc_GH38_6394_MONOMER or MetaCyc_GH38_3216_MONOMER or MetaCyc_GH38_3623_MONOMER or MetaCyc_GH38_3782_MONOMER or MetaCyc_GH38_4213_MONOMER or MetaCyc_GH38_4220_MONOMER or MetaCyc_GH38_4367_MONOMER or MetaCyc_GH38_4370_MONOMER or MetaCyc_GH38_4407_MONOMER or MetaCyc_GH38_4493_MONOMER or MetaCyc_GH38_4590_MONOMER or MetaCyc_GH38_4733_MONOMER or MetaCyc_GH38_4798_MONOMER or MetaCyc_GH38_5351_MONOMER or MetaCyc_GH38_1288_MONOMER or MetaCyc_GH38_1298_MONOMER or MetaCyc_GH38_1649_MONOMER or MetaCyc_GH38_1725_MONOMER or MetaCyc_GH38_1854_MONOMER or MetaCyc_GH38_2272_MONOMER or MetaCyc_GH38_3114_MONOMER or MetaCyc_GH38_3162_MONOMER

314. RCH2NH2:oxygen oxidoreductase(deaminating)(flavin-containing) (MNXR56686_i), EC 1.4.3.10, 1.4.3.12, 1.4.3.21, 1.4.3.22, 1.4.3.4, 1.4.3.5, 1.4.3.8
   H2O + dioxygen + an alkylamine <=> H(+) + NH4(+) + hydrogen peroxide + aldehyde  (intracellular)
   Genes: MetaCyc_GH38_6239_MONOMER

315. MNXR37386_i, EC 1.1.2.7
   2 an oxidized cytochrome cL + a primary alcohol <=> 2 a reduced cytochrome cL + aldehyde  (intracellular)
   Genes: MetaCyc_GH38_5983_MONOMER or MetaCyc_GH38_6236_MONOMER or MetaCyc_GH38_6394_MONOMER or MetaCyc_GH38_3216_MONOMER or MetaCyc_GH38_3623_MONOMER or MetaCyc_GH38_3782_MONOMER or MetaCyc_GH38_4213_MONOMER or MetaCyc_GH38_4220_MONOMER or MetaCyc_GH38_4367_MONOMER or MetaCyc_GH38_4370_MONOMER or MetaCyc_GH38_4407_MONOMER or MetaCyc_GH38_4493_MONOMER or MetaCyc_GH38_4590_MONOMER or MetaCyc_GH38_4733_MONOMER or MetaCyc_GH38_4798_MONOMER or MetaCyc_GH38_5351_MONOMER or MetaCyc_GH38_1288_MONOMER or MetaCyc_GH38_1298_MONOMER or MetaCyc_GH38_1649_MONOMER or MetaCyc_GH38_1725_MONOMER or MetaCyc_GH38_1854_MONOMER or MetaCyc_GH38_2272_MONOMER or MetaCyc_GH38_3114_MONOMER or MetaCyc_GH38_3162_MONOMER

316. MNXR22524_i, EC 1.1.2.7
   2 H(+) + 2 a reduced cytochrome cL + formaldehyde <=> 2 an oxidized cytochrome cL + methanol  (intracellular)
   Genes: MetaCyc_GH38_5983_MONOMER

317. methanol:hydrogen-peroxide oxidoreductase (MNXR4427_i), EC 1.11.1.21, 1.11.1.6, 1.11.1.7
   2 H2O + formaldehyde <=> methanol + hydrogen peroxide  (intracellular)
   Genes: BamMC406_0015 or BamMC406_4645 or BamMC406_6342 or BamMC406_0642 or BamMC406_5625

318. MNXR62209_i, EC 3.1.1.1
   H2O + methyl (-)-jasmonate <=> H(+) + methanol + jasmonate  (intracellular)
   Genes: MetaCyc_GH38_4043_MONOMER or MetaCyc_GH38_2594_MONOMER

319. MNXR24752_i, EC 3.1.1.1
   H(+) + methanol + salicylate <=> methyl salicylate + H2O  (intracellular)
   Genes: MetaCyc_GH38_4043_MONOMER or MetaCyc_GH38_2594_MONOMER

320. MNXR21002_i, EC 3.1.1.1
   H(+) + methanol + indole-3-acetate <=> methyl indole-3-acetate + H2O  (intracellular)
   Genes: MetaCyc_GH38_4043_MONOMER or MetaCyc_GH38_2594_MONOMER

321. MNXR21513_i, EC 3.1.1.85
   H(+) + a pimelyl-[acp] + methanol <=> a pimelyl-[acp] methyl ester + H2O  (intracellular)

322. MNXR21512_i, EC 1.3.1.10
   H(+) + an enoylpimelyl-[acp] methyl ester + NADPH <=> a pimelyl-[acp] methyl ester + NADP(+)  (intracellular)

323. MNXR61626_i, EC 1.1.1.157
   H(+) + NADPH + acetoacetyl-CoA <=> (S)-3-hydroxybutanoyl-CoA(4-) + NADP(+)  (intracellular)
   Genes: MetaCyc_GH38_3607_MONOMER or MetaCyc_GH38_5056_MONOMER or MetaCyc_GH38_5613_MONOMER or MetaCyc_GH38_4500_MONOMER

324. MNXR62429_i, EC 1.1.1.35
   H(+) + NADH(2-) + acetoacetyl-CoA <=> (S)-3-hydroxybutanoyl-CoA(4-) + NAD(+)  (intracellular)
   Genes: MetaCyc_GH38_1192_MONOMER or MetaCyc_GH38_1870_MONOMER or MetaCyc_GH38_2709_MONOMER or MetaCyc_GH38_2868_MONOMER

325. MNXR5767_i, EC 1.1.1.-, 1.1.1.41
   H(+) + NADH(2-) + oxalatosuccinate(3-) <=> D-threo-isocitrate(3-) + NAD(+)  (intracellular)
   Genes: MetaCyc_GH38_2513_MONOMER

326. MNXR24110_i, EC 1.8.1.4
   H(+) + NADH(2-) + a [pyruvate dehydrogenase E2 protein] N6-lipoyl-L-lysine <=> a [pyruvate dehydrogenase E2 protein] N6-dihydrolipoyl-L-lysine + NAD(+)  (intracellular)
   Genes: MetaCyc_GH38_3386_MONOMER or MetaCyc_GH38_1174_MONOMER or MetaCyc_GH38_1472_MONOMER or MetaCyc_GH38_2102_MONOMER

327. MNXR24111_i, EC 2.3.1.12
   CoA + a [pyruvate dehydrogenase E2 protein] N6-S-acetyldihydrolipoyl-L-lysine <=> a [pyruvate dehydrogenase E2 protein] N6-dihydrolipoyl-L-lysine + acetyl-CoA(4-)  (intracellular)
   Genes: MetaCyc_GH38_3386_MONOMER

328. MNXR22346_i, EC 3.1.2.-
   H2O + 3-[(3aS,4S,5R,7aS)-5-hydroxy-7a-methyl-1-oxo-octahydro-1H-inden-4-yl]-3-oxopropanoyl-CoA <=> H(+) + 3-[(3aS,4S,5R,7aS)-5-hydroxy-7a-methyl-1-oxo-octahydro-1H-indene-4-carboxylate + acetyl-CoA(4-)  (intracellular)

329. MNXR63113_i, EC 2.3.1.16
   CoA + 3-oxodecanoyl-CoA <=> acetyl-CoA(4-) + octanoyl-CoA(4-)  (intracellular)

330. Acetyl-CoA:N-hydroxyarylamine O-acetyltransferase (MNXR60760_i), EC 2.3.1.118
   CoA + N-acetoxyarylamine <=> an N-hydroxy-arylamine + acetyl-CoA(4-)  (intracellular)
   Genes: MetaCyc_GH38_4622_MONOMER

331. MNXR21332_i, EC 2.3.1.16
   CoA + 4-hydroxybenzoyl-acetyl-CoA <=> acetyl-CoA(4-) + 4-hydroxybenzoyl-CoA(4-)  (intracellular)
   Genes: MetaCyc_GH38_5329_MONOMER or MetaCyc_GH38_487_MONOMER or MetaCyc_GH38_1868_MONOMER

332. MNXR61852_i, EC 6.4.1.2
   H(+) + ADP + phosphate + malonyl-CoA <=> acetyl-CoA(4-) + ATP + bicarbonate  (intracellular)
   Genes: MetaCyc_GH38_3932_MONOMER or MetaCyc_GH38_551_MONOMER or MetaCyc_GH38_552_MONOMER or MetaCyc_GH38_2038_MONOMER

333. MNXR62080_i, EC 6.4.1.3
   H(+) + ADP + phosphate + (S)-methylmalonyl-CoA <=> ATP + bicarbonate + propanoyl-CoA  (intracellular)
   Genes: MetaCyc_GH38_5198_MONOMER

334. MNXR6776_i, EC 4.1.1.31
   oxaloacetate + phosphate <=> bicarbonate + phosphoenolpyruvate  (intracellular)
   Genes: MetaCyc_GH38_2403_MONOMER

335. R07641 (MNXR1067_i), EC 6.3.4.16, 6.3.5.5
   2 H(+) + carbamoyl phosphate(2-) + 2 ADP + phosphate <=> NH4(+) + 2 ATP + bicarbonate  (intracellular)
   Genes: MetaCyc_GH38_5196_MONOMER or MetaCyc_GH38_1216_MONOMER or MetaCyc_GH38_1218_MONOMER

336. Cyanate aminohydrolase (MNXR1328_i), EC 4.2.1.104
   H(+) + 2 CO(2) + NH4(+) <=> 3 H(+) + isocyanic acid + bicarbonate  (intracellular)
   Genes: MetaCyc_GH38_5785_MONOMER

337. MNXR20175_i, EC 6.3.4.14
   H(+) + a carboxylated-biotinylated [BCCP dimer] + ADP + phosphate <=> ATP + bicarbonate + a biotinylated [BCCP dimer]  (intracellular)
   Genes: MetaCyc_GH38_551_MONOMER

338. MNXR22800_i
   2 a biotinylated [BCCP monomer] <=> a biotinylated [BCCP dimer]  (intracellular)

339. MNXR63875_i, EC 6.4.1.2
   a biotinylated [BCCP dimer] + malonyl-CoA <=> a carboxylated-biotinylated [BCCP dimer] + acetyl-CoA(4-)  (intracellular)
   Genes: MetaCyc_GH38_3932_MONOMER

340. MNXR22325_i, EC 2.3.1.16
   CoA + 3,22-dioxochol-4-en-24-oyl-CoA <=> acetyl-CoA(4-) + 3-oxo-23,24-bisnorchol-4-en-22-oyl-CoA  (intracellular)
   Genes: MetaCyc_GH38_5329_MONOMER or MetaCyc_GH38_487_MONOMER or MetaCyc_GH38_1868_MONOMER

341. MNXR63950_i, EC 2.3.1.16, 2.3.1.n11
   CoA + 3-oxo-5,6-dehydrosuberyl-CoA <=> acetyl-CoA(4-) + 2,3-dehydroadipyl-CoA  (intracellular)
   Genes: MetaCyc_GH38_487_MONOMER

342. MNXR63951_i, EC 4.2.1.17
   H2O + 2,3-dehydroadipyl-CoA <=> 3-hydroxyadipyl-CoA  (intracellular)
   Genes: MetaCyc_GH38_6131_MONOMER or MetaCyc_GH38_3537_MONOMER or MetaCyc_GH38_4051_MONOMER or MetaCyc_GH38_4498_MONOMER or MetaCyc_GH38_4976_MONOMER or MetaCyc_GH38_4977_MONOMER or MetaCyc_GH38_5197_MONOMER or MetaCyc_GH38_486_MONOMER or MetaCyc_GH38_489_MONOMER or MetaCyc_GH38_2209_MONOMER or MetaCyc_GH38_2707_MONOMER or MetaCyc_GH38_2895_MONOMER

343. MNXR55229_i
   3 H(+) + acetyl-CoA(4-) + 3-hydroxyadipyl-CoA <=> CoA + 2-[(1R,6S)-1,6-dihydroxycyclohexa-2,4-dien-1-yl]acetyl-coA + 2 H2O  (intracellular)
   Genes: MetaCyc_GH38_6131_MONOMER or MetaCyc_GH38_4498_MONOMER or MetaCyc_GH38_4976_MONOMER

344. MNXR63213_i, EC 2.3.1.174
   CoA + 3-oxoadipyl-CoA(5-) <=> acetyl-CoA(4-) + succinyl-CoA  (intracellular)
   Genes: MetaCyc_GH38_487_MONOMER

345. MNXR64155_i, EC 2.8.3.5
   acetoacetate + succinyl-CoA <=> succinate(2-) + acetoacetyl-CoA  (intracellular)
   Genes: MetaCyc_GH38_3232_MONOMER or MetaCyc_GH38_1428_MONOMER or MetaCyc_GH38_1429_MONOMER

346. MNXR61623_i, EC 2.8.3.9
   acetoacetate + butanoyl-CoA <=> butyrate + acetoacetyl-CoA  (intracellular)

347. MNXR61851_i, EC 2.3.1.9
   CoA + acetoacetyl-CoA <=> 2 acetyl-CoA(4-)  (intracellular)
   Genes: MetaCyc_GH38_2708_MONOMER or MetaCyc_GH38_5614_MONOMER or MetaCyc_GH38_5808_MONOMER or MetaCyc_GH38_1746_MONOMER or MetaCyc_GH38_2762_MONOMER

348. MNXR62028_i, EC 2.3.1.9
   CoA + 2-methylacetoacetyl-CoA(4-) <=> acetyl-CoA(4-) + propanoyl-CoA  (intracellular)
   Genes: MetaCyc_GH38_2708_MONOMER or MetaCyc_GH38_5614_MONOMER or MetaCyc_GH38_5808_MONOMER or MetaCyc_GH38_1746_MONOMER or MetaCyc_GH38_2762_MONOMER

349. MNXR62077_i, EC 6.2.1.17
   diphosphate(3-) + AMP + propanoyl-CoA <=> CoA + ATP + propionate  (intracellular)
   Genes: MetaCyc_GH38_5979_MONOMER

350. MNXR61478_i, EC 2.3.3.5
   H2O + oxaloacetate + propanoyl-CoA <=> H(+) + CoA + (2S,3S)-2-methylcitrate(3-)  (intracellular)
   Genes: MetaCyc_GH38_5471_MONOMER

351. MNXR33677_i, EC 4.2.1.79
   (Z)-but-2-ene-1,2,3-tricarboxylate + H2O <=> (2S,3S)-2-methylcitrate(3-)  (intracellular)
   Genes: MetaCyc_GH38_3898_MONOMER

352. MNXR62675_i, EC 1.2.1.-
   H(+) + NADH(2-) + propanoyl-CoA <=> CoA + NAD(+) + propanal  (intracellular)

353. MNXR22918_i, EC 1.8.1.4
   H(+) + NADH(2-) + an [apo BCAA dehydrogenase E2 protein] N6-lipoyl-L-lysine <=> an [apo BCAA dehydrogenase E2 protein] N6-dihydrolipoyl-L-lysine + NAD(+)  (intracellular)
   Genes: MetaCyc_GH38_1174_MONOMER or MetaCyc_GH38_1472_MONOMER or MetaCyc_GH38_2102_MONOMER

354. MNXR23378_i, EC 1.8.1.4
   H(+) + NADH(2-) + a [glycine-cleavage complex H protein] N6-lipoyl-L-lysine <=> a [glycine-cleavage complex H protein] N6-dihydrolipoyl-L-lysine + NAD(+)  (intracellular)
   Genes: MetaCyc_GH38_149_MONOMER or MetaCyc_GH38_1174_MONOMER or MetaCyc_GH38_1472_MONOMER or MetaCyc_GH38_2102_MONOMER

355. MNXR20390_i, EC 2.1.2.10
   a [glycine-cleavage complex H protein] N6-aminomethyldihydrolipoyl-L-lysine + (6S)-5,6,7,8-tetrahydrofolate <=> a [glycine-cleavage complex H protein] N6-dihydrolipoyl-L-lysine + NH4(+) + (6R)-5,10-methylenetetrahydrofolate  (intracellular)
   Genes: MetaCyc_GH38_149_MONOMER or MetaCyc_GH38_1850_MONOMER

356. R09093 (MNXR18591_i)
   (6R)-5,10-methylenetetrahydrofolate + H2O <=> formaldehyde + (6S)-5,6,7,8-tetrahydrofolate  (intracellular)

357. MNXR22523_i, EC 1.4.9.1
   H2O + an oxidized amicyanin + methylammonium <=> NH4(+) + a reduced amicyanin + formaldehyde  (intracellular)
   Genes: MetaCyc_GH38_5072_MONOMER or MetaCyc_GH38_5075_MONOMER

358. MNXR37222_i, EC 2.5.1.61
   4 H(+) + H2O + 4 porphobilinogen(1-) <=> 4 H(+) + 4 NH4(+) + hydroxymethylbilane  (intracellular)
   Genes: MetaCyc_GH38_2402_MONOMER

359. MNXR32575_i, EC 4.2.1.75
   H2O + uroporphyrinogen III(8-) <=> hydroxymethylbilane  (intracellular)
   Genes: MetaCyc_GH38_2401_MONOMER

360. 2,3-diaminopropanoate ammonia-lyase (adding water; pyruvate-forming) (MNXR1428_i), EC 4.3.1.15
   H(+) + 3-amino-L-alanine + H2O <=> 2 NH4(+) + pyruvate  (intracellular)
   Genes: MetaCyc_GH38_5539_MONOMER or MetaCyc_GH38_6225_MONOMER

361. MNXR61871_i, EC 1.4.2.-
   H2O + an alkylamine + an oxidized cytochrome c550 <=> NH4(+) + aldehyde + a reduced cytochrome c550  (intracellular)
   Genes: MetaCyc_GH38_5072_MONOMER or MetaCyc_GH38_5075_MONOMER

362. MNXR37387_i, EC 1.1.2.8
   a primary alcohol + 2 an oxidized cytochrome c550 <=> aldehyde + 2 a reduced cytochrome c550  (intracellular)
   Genes: MetaCyc_GH38_6236_MONOMER or MetaCyc_GH38_6394_MONOMER or MetaCyc_GH38_3216_MONOMER or MetaCyc_GH38_3623_MONOMER or MetaCyc_GH38_3782_MONOMER or MetaCyc_GH38_4213_MONOMER or MetaCyc_GH38_4220_MONOMER or MetaCyc_GH38_4367_MONOMER or MetaCyc_GH38_4370_MONOMER or MetaCyc_GH38_4407_MONOMER or MetaCyc_GH38_4493_MONOMER or MetaCyc_GH38_4590_MONOMER or MetaCyc_GH38_4733_MONOMER or MetaCyc_GH38_4798_MONOMER or MetaCyc_GH38_5351_MONOMER or MetaCyc_GH38_1288_MONOMER or MetaCyc_GH38_1298_MONOMER or MetaCyc_GH38_1649_MONOMER or MetaCyc_GH38_1725_MONOMER or MetaCyc_GH38_1854_MONOMER or MetaCyc_GH38_2272_MONOMER or MetaCyc_GH38_3114_MONOMER or MetaCyc_GH38_3162_MONOMER

363. MNXR61902_i, EC 3.5.1.44
   H2O + a [protein]-L-glutamine <=> NH4(+) + peptidyl-glutamate  (intracellular)
   Genes: MetaCyc_GH38_191_MONOMER

364. MNXR62022_i, EC 3.1.1.61
   methanol + peptidyl-glutamate <=> a protein-L-glutamate--O5-methyl-ester + H2O  (intracellular)
   Genes: MetaCyc_GH38_3759_MONOMER or MetaCyc_GH38_4034_MONOMER or MetaCyc_GH38_192_MONOMER

365. MNXR61903_i, EC 2.1.1.80
   S-adenosyl-L-methionine + peptidyl-glutamate <=> a protein-L-glutamate--O5-methyl-ester + S-adenosyl-L-homocysteine  (intracellular)
   Genes: MetaCyc_GH38_3756_MONOMER or MetaCyc_GH38_190_MONOMER

366. MNXR19339_i, EC 2.1.1.100
   S-adenosyl-L-homocysteine + a protein c-terminal s-farnesyl-l-cysteine methyl ester <=> S-adenosyl-L-methionine + a protein c-terminal S-farnesyl-L-cysteine  (intracellular)
   Genes: MetaCyc_GH38_5111_MONOMER or MetaCyc_GH38_5414_MONOMER

367. MNXR62447_i, EC 3.4.24.84
   a peptide + a protein c-terminal S-farnesyl-L-cysteine <=> a protein S-farnesyl-L-cysteine  (intracellular)
   Genes: MetaCyc_GH38_988_MONOMER

368. S-adenosyl-L-methionine:(E)-prop-1-ene-1,2,3-tricarboxylate 2'-O-methyltransferase (MNXR441_i), EC 2.1.1.144
   trans-aconitate(3-) + S-adenosyl-L-methionine <=> S-adenosyl-L-homocysteine + (2E)-3-(methoxycarbonyl)pent-2-enedioate(2-)  (intracellular)
   Genes: MetaCyc_GH38_3405_MONOMER

369. MNXR49860_i, EC 2.8.1.-
   H(+) + S-adenosyl-L-homocysteine + 5'-deoxyadenosine + L-methionine zwitterion + an unsulfurated sulfur acceptor + 2-methylthio-N-6-isopentyl adenosine-37 tRNA <=> 2 S-adenosyl-L-methionine + N-6-isopentyl adenosine-37 tRNA + S-sulfanyl-[acceptor]  (intracellular)
   Genes: MetaCyc_GH38_3904_MONOMER or MetaCyc_GH38_2681_MONOMER

370. MNXR49618_i
   an L-cysteine desulfurase + S-sulfanyl-[acceptor] <=> an [L-cysteine desulfurase]-S-sulfanyl-L-cysteine + a sulfur acceptor  (intracellular)
   Genes: MetaCyc_GH38_2093_MONOMER

371. MNXR22265_i
   AMP + an L-cysteine desulfurase + a thiocarboxy-adenylated-[ThiS-Protein] <=> an [L-cysteine desulfurase]-S-sulfanyl-L-cysteine + a carboxy-adenylated-[ThiS sulfur-carrier protein]  (intracellular)

372. MNXR24160_i, EC 2.8.1.7
   L-cysteine zwitterion + an L-cysteine desulfurase <=> L-alanine zwitterion + an [L-cysteine desulfurase]-S-sulfanyl-L-cysteine  (intracellular)
   Genes: MetaCyc_GH38_2093_MONOMER

373. MNXR22178_i, EC 2.8.1.11
   a carboxy-adenylated small subunit of molybdopterin synthase + an [L-cysteine desulfurase]-S-sulfanyl-L-cysteine <=> a thiocarboxylated small subunit of molybdopterin synthase + AMP + an L-cysteine desulfurase  (intracellular)

374. MNXR63500_i, EC 2.8.1.12
   2 a small subunit of molybdopterin synthase + molybdopterin(3-) <=> 2 a thiocarboxylated small subunit of molybdopterin synthase + precursor Z + H2O  (intracellular)
   Genes: MetaCyc_GH38_6534_MONOMER or MetaCyc_GH38_1806_MONOMER

375. MNXR9544_i, EC 4.1.99.18
   diphosphate(3-) + precursor Z <=> GTP  (intracellular)
   Genes: MetaCyc_GH38_6533_MONOMER

376. MNXR49832_i, EC 2.8.1.7
   L-cysteine zwitterion + a [ThiI sulfur-carrier protein]-L-cysteine <=> a [ThiI sulfur-carrier protein]-S-sulfanylcysteine + L-alanine zwitterion  (intracellular)
   Genes: MetaCyc_GH38_2093_MONOMER

377. MNXR24016_i
   a ThiI sulfur-carrier protein + AMP + a thiocarboxy-adenylated-[ThiS-Protein] <=> a [ThiI sulfur-carrier protein]-S-sulfanylcysteine + a carboxy-adenylated-[ThiS sulfur-carrier protein]  (intracellular)

378. MNXR62633_i, EC 2.8.1.7
   H(+) + L-cysteine zwitterion + a sulfur acceptor <=> L-alanine zwitterion + S-sulfanyl-[acceptor]  (intracellular)
   Genes: MetaCyc_GH38_2093_MONOMER

379. MNXR49040_i, EC 2.8.1.6
   H(+) + biotin + 2 5'-deoxyadenosine + 2 L-methionine zwitterion + an unsulfurated sulfur acceptor <=> dethiobiotin(1-) + 2 S-adenosyl-L-methionine + S-sulfanyl-[acceptor]  (intracellular)
   Genes: MetaCyc_GH38_2918_MONOMER

380. MNXR5286_i, EC 2.1.1.107
   H(+) + 2 S-adenosyl-L-homocysteine + precorrin-2(7-) <=> 2 S-adenosyl-L-methionine + uroporphyrinogen III(8-)  (intracellular)
   Genes: MetaCyc_GH38_1391_MONOMER

381. MNXR24845_i, EC 2.1.1.33
   S-adenosyl-L-homocysteine + N7-methylguanine46 in tRNA <=> guanine46 in tRNA + S-adenosyl-L-methionine  (intracellular)
   Genes: MetaCyc_GH38_829_MONOMER

382. MNXR62389_i, EC 2.1.1.197
   S-adenosyl-L-homocysteine + malonyl-CoA methyl ester <=> S-adenosyl-L-methionine + malonyl-CoA  (intracellular)

383. MNXR63794_i, EC 2.3.1.41
   H(+) + an octanoyl-[acp] + malonyl-CoA <=> CoA + CO(2) + a 3-oxo-decanoyl-[acp]  (intracellular)
   Genes: MetaCyc_GH38_4164_MONOMER or MetaCyc_GH38_5608_MONOMER or MetaCyc_GH38_5609_MONOMER or MetaCyc_GH38_5776_MONOMER or MetaCyc_GH38_5777_MONOMER or MetaCyc_GH38_1034_MONOMER

384. MNXR37882_i, EC 2.3.1.41
   CO(2) + a 3-oxo-decanoyl-[acp] + holo-[acyl-carrier protein] <=> an octanoyl-[acp] + a malonyl-[acp]  (intracellular)

385. MNXR23950_i, EC 1.3.1.9
   H(+) + NADH(2-) + a trans oct-2-enoyl-[acp] <=> an octanoyl-[acp] + NAD(+)  (intracellular)

386. MNXR63989_i, EC 2.3.1.181
   an octanoyl-[acp] + lipoylprotein <=> a [lipoyl-carrier protein] N6-octanoyl-L-lysine + holo-[acyl-carrier protein]  (intracellular)
   Genes: MetaCyc_GH38_2872_MONOMER

387. MNXR63990_i, EC 2.8.1.8
   2 5'-deoxyadenosine + 2 L-methionine zwitterion + a [lipoyl-carrier protein] N6-lipoyl-L-lysine <=> 2 S-adenosyl-L-methionine + a [lipoyl-carrier protein] N6-octanoyl-L-lysine + 2 hydrogen sulfide  (intracellular)
   Genes: MetaCyc_GH38_1793_MONOMER or MetaCyc_GH38_2871_MONOMER

388. MNXR63877_i
   ATP + octanoate + lipoylprotein <=> diphosphate(3-) + AMP + a [lipoyl-carrier protein] N6-octanoyl-L-lysine  (intracellular)

389. MNXR20784_i, EC 6.3.4.5
   H(+) + canavaninosuccinate + diphosphate(3-) + AMP <=> O-ureidohomoserine + ATP + L-aspartate(1-)  (intracellular)
   Genes: MetaCyc_GH38_3671_MONOMER

390. MNXR23556_i, EC 2.1.3.-
   carbamoyl phosphate(2-) + L-canaline <=> O-ureidohomoserine + phosphate  (intracellular)
   Genes: MetaCyc_GH38_4615_MONOMER or MetaCyc_GH38_2542_MONOMER

391. MNXR62670_i, EC 6.2.1.3
   2 H(+) + 3-oxocholest-4-en-26-oate + CoA + ATP <=> diphosphate(3-) + AMP + 3-oxocholest-4-en-26-oyl-CoA  (intracellular)
   Genes: MetaCyc_GH38_4268_MONOMER or MetaCyc_GH38_496_MONOMER or MetaCyc_GH38_1871_MONOMER or MetaCyc_GH38_2751_MONOMER

392. MNXR22341_i, EC 6.2.1.3
   diphosphate(3-) + AMP + 3-[(3aS,4S,7aS)-7a-methyl-1,5-dioxo-octahydro-1H-inden-4-yl]propanoyl-CoA <=> CoA + ATP + 9,17-dioxo-1,2,3,4,10,19-hexanorandrostan-5-oate  (intracellular)
   Genes: MetaCyc_GH38_4268_MONOMER or MetaCyc_GH38_496_MONOMER or MetaCyc_GH38_1871_MONOMER or MetaCyc_GH38_2751_MONOMER

393. RXN66-484
   pristanate + CoA + ATP <=> pristanoyl-CoA + diphosphate(3-) + AMP  (intracellular)
   Genes: MetaCyc_GH38_4268_MONOMER or MetaCyc_GH38_496_MONOMER or MetaCyc_GH38_1871_MONOMER or MetaCyc_GH38_2751_MONOMER

394. RXN66-480
   phytenate: C20H37O2 + ATP + CoA <=> phytenoyl-CoA: C41H68N7O17P3S + AMP + diphosphate(3-)  (intracellular)
   Genes: MetaCyc_GH38_4268_MONOMER or MetaCyc_GH38_496_MONOMER or MetaCyc_GH38_1871_MONOMER or MetaCyc_GH38_2751_MONOMER

395. MNXR2041_i, EC 6.2.1.2, 6.2.1.3
   diphosphate(3-) + AMP + octanoyl-CoA(4-) <=> CoA + ATP + octanoate  (intracellular)
   Genes: MetaCyc_GH38_4268_MONOMER or MetaCyc_GH38_496_MONOMER or MetaCyc_GH38_1871_MONOMER or MetaCyc_GH38_2751_MONOMER

396. MNXR55353_i, EC 6.2.1.3
   diphosphate(3-) + (Z)-15-tetracosenoyl-CoA + AMP <=> CoA + ATP + nervonate  (intracellular)
   Genes: MetaCyc_GH38_4268_MONOMER or MetaCyc_GH38_496_MONOMER or MetaCyc_GH38_1871_MONOMER or MetaCyc_GH38_2751_MONOMER

397. MNXR64141_i, EC 6.2.1.-
   diphosphate(3-) + AMP + a 3-methyl-branched 2,3,4-saturated fatty acyl-CoA <=> CoA + ATP + a 3-methyl-branched 2,3,4-saturated fatty acid  (intracellular)
   Genes: MetaCyc_GH38_4268_MONOMER or MetaCyc_GH38_496_MONOMER or MetaCyc_GH38_1871_MONOMER or MetaCyc_GH38_2751_MONOMER

398. MNXR2015_i, EC 6.2.1.3
   diphosphate(3-) + AMP + linoleoyl-CoA(4-) <=> CoA + linoleate + ATP  (intracellular)
   Genes: MetaCyc_GH38_4268_MONOMER or MetaCyc_GH38_496_MONOMER or MetaCyc_GH38_1871_MONOMER or MetaCyc_GH38_2751_MONOMER

399. RXN66-483
   a 2-methyl branched 2,3,4-saturated fatty acid: + CoA + ATP <=> a 2-methyl branched 2,3,4-saturated fatty acyl-CoA: + diphosphate(3-) + AMP  (intracellular)
   Genes: MetaCyc_GH38_4268_MONOMER or MetaCyc_GH38_496_MONOMER or MetaCyc_GH38_1871_MONOMER or MetaCyc_GH38_2751_MONOMER

400. MNXR1994_i, EC 6.2.1.3
   caprate + CoA + ATP <=> diphosphate(3-) + AMP + decanoyl-CoA  (intracellular)
   Genes: MetaCyc_GH38_4268_MONOMER or MetaCyc_GH38_496_MONOMER or MetaCyc_GH38_1871_MONOMER or MetaCyc_GH38_2751_MONOMER

401. MNXR62726_i, EC 6.2.1.3
   diphosphate(3-) + AMP + eicosapentaenoyl-CoA <=> CoA + all-cis-5,8,11,14,17-icosapentaenoate + ATP  (intracellular)
   Genes: MetaCyc_GH38_4268_MONOMER or MetaCyc_GH38_496_MONOMER or MetaCyc_GH38_1871_MONOMER or MetaCyc_GH38_2751_MONOMER

402. MNXR55347_i, EC 6.2.1.3
   diphosphate(3-) + AMP + α-linolenoyl-CoA <=> CoA + ATP + alpha-linolenate  (intracellular)
   Genes: MetaCyc_GH38_4268_MONOMER or MetaCyc_GH38_496_MONOMER or MetaCyc_GH38_1871_MONOMER or MetaCyc_GH38_2751_MONOMER

403. MNXR3900_i, EC 3.6.1.-
   H2O + dATP <=> H(+) + diphosphate(3-) + dAMP  (intracellular)
   Genes: MetaCyc_GH38_2713_MONOMER

404. diphosphate phosphohydrolase (MNXR4373_i), EC 3.6.1.1
   H(+) + 2 phosphate <=> diphosphate(3-) + H2O  (intracellular)
   Genes: MetaCyc_GH38_2395_MONOMER

405. MNXR64146_i, EC 6.2.1.-
   diphosphate(3-) + AMP + a (R)-2-hydroxy straight chain 2,3,4-saturated fatty acyl CoA <=> CoA + ATP + a (R)-2-hydroxy straight chain 2,3,4-saturated fatty acid  (intracellular)

406. geranylgeranyl-diphosphate:geranylgeranyl-diphosphate geranylgeranyltransferase (MNXR60567_i), EC 2.5.1.-, 2.5.1.99
   2 Geranylgeranyl diphosphate <=> 2 diphosphate(3-) + all-trans-phytoene  (intracellular)
   Genes: MetaCyc_GH38_4236_MONOMER

407. MNXR62927_i, EC 2.5.1.32
   2 trans,trans,cis-Geranylgeranyl diphosphate <=> 2 diphosphate(3-) + 15-cis-phytoene  (intracellular)
   Genes: MetaCyc_GH38_4236_MONOMER

408. GTP:GTP guanylyltransferase (MNXR8828_i), EC 2.7.7.65
   2 diphosphate(3-) + c-di-GMP(2-) <=> 2 GTP  (intracellular)
   Genes: MetaCyc_GH38_6136_MONOMER or MetaCyc_GH38_3673_MONOMER or MetaCyc_GH38_4466_MONOMER or MetaCyc_GH38_4580_MONOMER or MetaCyc_GH38_5034_MONOMER or MetaCyc_GH38_5579_MONOMER or MetaCyc_GH38_1062_MONOMER or MetaCyc_GH38_1867_MONOMER or MetaCyc_GH38_2338_MONOMER or MetaCyc_GH38_2953_MONOMER or MetaCyc_GH38_3170_MONOMER

409. MNXR63196_i, EC 6.3.4.19
   2 H(+) + diphosphate(3-) + AMP + a [tRNAIle2]-2-lysidine34 <=> a [tRNAIle2]-cytidine34 + ATP + L-lysinium(1+)  (intracellular)
   Genes: MetaCyc_GH38_2037_MONOMER

410. MNXR23630_i, EC 2.7.7.66
   diphosphate(3-) + a malonate decarboxylase holo-[acyl-carrier-protein] <=> a malonate decarboxylase apo-[acyl-carrier protein] + 2'-(5''-triphosphoribosyl)-3'-dephospho-CoA  (intracellular)
   Genes: MetaCyc_GH38_1200_MONOMER

411. ATP:3'-dephospho-CoA 5-triphosphoribosyltransferase (MNXR55961_i), EC 2.7.8.25
   adenine + 2'-(5''-triphosphoribosyl)-3'-dephospho-CoA <=> ATP + 3'-dephospho-CoA(2-)  (intracellular)
   Genes: MetaCyc_GH38_1201_MONOMER

412. MNXR61616_i, EC 2.7.7.61
   2 H(+) + a citrate lyase apo-[acyl-carrier protein] + 2'-(5''-triphosphoribosyl)-3'-dephospho-CoA <=> diphosphate(3-) + a citrate lyase holo-[acyl-carrier protein]  (intracellular)

413. MNXR63932_i, EC 2.7.7.41
   H(+) + a 1,2-diacylglycerol-3-phosphate + CTP(3-) <=> diphosphate(3-) + a CDP-2,3,4-saturated-diacylglycerol  (intracellular)
   Genes: MetaCyc_GH38_1314_MONOMER or MetaCyc_GH38_1965_MONOMER

414. MNXR62640_i, EC 2.5.1.3
   2 H(+) + 2-Methyl-4-amino-5-hydroxymethylpyrimidine diphosphate + 2-(2-carboxy-4-methylthiazol-5-yl)ethyl phosphate <=> diphosphate(3-) + CO(2) + thiamine(1+) monophosphate(2-)  (intracellular)
   Genes: MetaCyc_GH38_355_MONOMER

415. MNXR24084_i, EC 1.14.13.1
   2 H(+) + NADH(2-) + 4-chlorosalicylate + dioxygen <=> CO(2) + H2O + 4-chlorocatechol + NAD(+)  (intracellular)
   Genes: MetaCyc_GH38_4575_MONOMER

416. MNXR24085_i, EC 1.14.13.1
   2 H(+) + NADH(2-) + 5-chlorosalicylate + dioxygen <=> CO(2) + H2O + 4-chlorocatechol + NAD(+)  (intracellular)
   Genes: MetaCyc_GH38_4575_MONOMER

417. MNXR64084_i, EC 2.3.1.41
   a cis-delta15-C34:1-[acp] + a malonyl-[acp] <=> a cis-delta17-3-oxo-C36:1-[acp] + CO(2) + holo-[acyl-carrier protein]  (intracellular)
   Genes: MetaCyc_GH38_5608_MONOMER or MetaCyc_GH38_5609_MONOMER or MetaCyc_GH38_5776_MONOMER or MetaCyc_GH38_5777_MONOMER or MetaCyc_GH38_1034_MONOMER

418. MNXR64086_i, EC 1.1.1.100
   H(+) + a cis-delta17-3-oxo-C36:1-[acp] + NADPH <=> a cis-delta17-3-hydroxyC36:1-[acp] + NADP(+)  (intracellular)
   Genes: MetaCyc_GH38_4780_MONOMER